A KEGG organism pathway
Organism: Alteromonas ulvae (Prokaryotes > Bacteria > other Gammaproteobacteria > Alteromonas)
Genes are placed on KEGG's reference pathway by orthology. The organism may not use every step.
Only part of this genome's gene assignments is listed here.

Genes
- mraY (ACOJR9_14560): (GenBank) phospho-N-acetylmuramoyl-pentapeptide-transferase [K01000; EC 2.7.8.13]
- alr (ACOJR9_02445): (GenBank) alanine racemase [K01775; EC 5.1.1.1]
- alr (ACOJR9_16570): (GenBank) alanine racemase [K01775; EC 5.1.1.1]
- ACOJR9_14535: D-alanine--D-alanine ligase [K01921; EC 6.3.2.4]
- ACOJR9_14565: UDP-N-acetylmuramoyl-tripeptide--D-alanyl-D-alanine ligase [K01929; EC 6.3.2.10]
- murG (ACOJR9_14545): (GenBank) undecaprenyldiphospho-muramoylpentapeptide beta-N-acetylglucosaminyltransferase [K02563; EC 2.4.1.227]

This pathway is Vancomycin resistance - Alteromonas ulvae.
KEGG pathway auv01502
Class: Human Diseases > Drug resistance: antimicrobial
